AGORA2 Cohnella laeviribosi DSM 21336: genome-scale metabolic model of Cohnella laeviribosi DSM 21336 (version 2.01)
AGORA2 reconstructs the metabolism of human-associated microbes: drafts from KBase/ModelSEED refined with the DEMETER pipeline (Heinken et al. 2023, PMID 36658342).

The model has 1327 reactions, 1188 metabolites and 961 genes. Metabolites by compartment: cytosol 1042, extracellular space 146.

Subsystems (reactions, genes):
- Glycerophospholipid metabolism: 175, 24
- Transport, extracellular: 157, 201
- Exchange/demand reaction: 156, 114
- Fatty acid synthesis: 116, 18
- Cell wall biosynthesis: 52, 25
- Nucleotide interconversion: 51, 31
- Valine, leucine, and isoleucine metabolism: 33, 23
- Arginine and proline metabolism: 27, 34
- Methionine and cysteine metabolism: 26, 22
- Pentose phosphate pathway: 26, 35
- Glycolysis/gluconeogenesis: 25, 32
- Folate metabolism: 21, 14
- Citric acid cycle: 19, 17
- Reactions with no subsystem: 19, 43
- Peptide metabolism: 18, 3
- Starch and sucrose metabolism: 18, 7
- Fructose and mannose metabolism: 18, 25
- Vitamin B12 metabolism: 15, 7
- Pyruvate metabolism: 14, 20
- Aminosugar metabolism: 14, 28
- Glycine, serine, alanine, and threonine metabolism: 14, 19
- NAD metabolism: 14, 10
- Histidine metabolism: 14, 16
- Terpenoid backbone biosynthesis: 14, 9
- Pyrimidine catabolism: 14, 8
- Purine catabolism: 13, 18
- Ubiquinone and other terpenoid-quinone biosynthesis: 13, 0
- Vitamin B2 metabolism: 13, 11
- Purine synthesis: 12, 13
- Phenylalanine metabolism: 12, 11
- Pentose and glucuronate interconversions: 11, 13
- Glyoxylate and dicarboxylate metabolism: 11, 7
- Tryptophan metabolism: 10, 8
- CoA synthesis: 10, 9
- Heme synthesis: 10, 11
- Inositol phosphate metabolism: 9, 13
- Pyrimidine synthesis: 9, 17
- Fatty acid oxidation: 8, 5
- Alanine and aspartate metabolism: 8, 14
- Butanoate metabolism: 7, 5
- Vitamin B6 metabolism: 7, 8
- Thiamine metabolism: 7, 9
- Urea cycle: 6, 6
- Plant polysaccharide degradation: 6, 7
- Sulfur metabolism: 6, 13
- Galactose metabolism: 6, 15
- Tyrosine metabolism: 5, 8
- Lysine metabolism: 5, 6
- Glutamate metabolism: 5, 9
- Glutathione metabolism: 4, 4
- Propanoate metabolism: 4, 6
- Beta-alanine metabolism: 4, 3
- Nucleotide salvage pathway: 4, 4
- Drug metabolism: 4, 2
- Cholesterol metabolism: 4, 4
- Unassigned: 4, 2
- ROS detoxification: 3, 6
- Methane metabolism: 2, 3
- Nucleotide sugar metabolism: 2, 3
- tRNA Charging: 2, 2
- Biotin metabolism: 1, 3
- Aminobenzoate degradation: 1, 2
- Heparan sulfate degradation: 1, 7
- Tetrahydrobiopterin metabolism: 1, 1
- Miscellaneous: 1, 2
- Squalene and cholesterol synthesis: 1, 1
- Naphthalene degradation: 1, 1
- Oxidative phosphorylation: 1, 2
- Lipoate metabolism: 1, 2
- Biosynthesis of siderophore group nonribosomal peptides: 1, 1
- Lipopolysaccharide biosynthesis: 1, 1